Coenzyme metabolism > iron-sulfur cluster assembly machinery > mitochondrial ISC system > transfer phase > chaperone (HSCB)
Spirodela polyrhiza, MapMan bin assignment (PLAZA 5.0)

Identifier: 7.11.2.2.6
Parent bin: Coenzyme metabolism > iron-sulfur cluster assembly machinery > mitochondrial ISC system > transfer phase

Genes assigned to this bin (1):
- Spipo2G0002000
